AGORA2 Bifidobacterium adolescentis ERR2221322: Pyrimidine synthesis
Organism: Bifidobacterium adolescentis ERR2221322
12 reactions and 18 genes.

reaction | equation | compartment | EC | gene rule | PMID
CBPS: Carbamoyl-Phosphate Synthase (Glutamine-Hydrolysing) | 2 ATP + L-glutamine + H2O + Bicarbonate -> 2 ADP + Carbamoyl phosphate + L-glutamate + 2 H+ + phosphate | cytosol | 6.3.5.5 | ERR2221322.contigs.RAST.CDS.1260 and ERR2221322.contigs.RAST.CDS.1261 | -
ASPCT: aspartate carbamoyltransferase | L-aspartate + Carbamoyl phosphate -> N-Carbamoyl-L-aspartate + H+ + phosphate | cytosol | 2.1.3.2 | ERR2221322.contigs.RAST.CDS.997 or ERR2221322.contigs.RAST.CDS.996 | -
DHORTS: Dihydroorotase | (S)-dihydroorotate + H2O <-> N-Carbamoyl-L-aspartate + H+ | cytosol | 3.5.2.3 | ERR2221322.contigs.RAST.CDS.995 | -
CTPS2: CTP Synthase (Glutamine) | ATP + L-glutamine + H2O + UTP -> ADP + CTP + L-glutamate + 2 H+ + phosphate | cytosol | 6.3.4.2 | ERR2221322.contigs.RAST.CDS.1050 | -
DHORD2: dihydoorotic acid dehydrogenase (quinone8) | (S)-dihydroorotate + Ubiquinone-8 -> Orotate + Ubiquinol-8 | cytosol | 1.3.5.2 | (ERR2221322.contigs.RAST.CDS.993 and ERR2221322.contigs.RAST.CDS.992) or (ERR2221322.contigs.RAST.CDS.510 or ERR2221322.contigs.RAST.CDS.1633) | -
OROTPT: Orotidine-5-phosphate pyrophosphate phosphoribosyltransferase | Orotate + 5-Phospho-alpha-D-ribose 1-diphosphate -> Orotidine 5-phosphate + Diphosphate | cytosol | 2.4.2.10 | ERR2221322.contigs.RAST.CDS.991 | -
OMPDC: Orotidine-5-Phosphate Decarboxylase | H+ + Orotidine 5-phosphate -> CO2 + UMP | cytosol | 4.1.1.23 | ERR2221322.contigs.RAST.CDS.1259 or ERR2221322.contigs.RAST.CDS.994 | -
DHORD5: dihydroorotic acid (menaquinone-8) | (S)-dihydroorotate + Menaquinone 8 -> Menaquinol 8 + Orotate | cytosol | 1.3.5.2 | (ERR2221322.contigs.RAST.CDS.993 and ERR2221322.contigs.RAST.CDS.992) or (ERR2221322.contigs.RAST.CDS.1633 or ERR2221322.contigs.RAST.CDS.510) | -
URIK1: Uridine Kinase (ATP:Uridine) | ATP + Uridine -> ADP + H+ + UMP | cytosol | 2.7.1.213, 2.7.1.48 | ERR2221322.contigs.RAST.CDS.1153 | -
URIK2: uridine kinase (GTP:Uridine) | GTP + Uridine -> GDP + H+ + UMP | cytosol | 2.7.1.48 | ERR2221322.contigs.RAST.CDS.1153 | -
URIK3: uridine kinase (ITP:Uridine) | ITP(3-) + Uridine -> H+ + IDP(3-) + UMP | cytosol | 2.7.1.48 | ERR2221322.contigs.RAST.CDS.1153 | -
YUMPS: yUMP synthetase | alpha-D-Ribose 5-phosphate + uracil <-> H2O + Pseudouridine 5-phosphate | cytosol | 4.2.1.70 | (ERR2221322.contigs.RAST.CDS.1457 and ERR2221322.contigs.RAST.CDS.1464) or (unknown gene and ERR2221322.contigs.RAST.CDS.944 and unknown gene and ERR2221322.contigs.RAST.CDS.593 and unknown genes | -

Genes: ERR2221322.contigs.RAST.CDS.997, ERR2221322.contigs.RAST.CDS.996, ERR2221322.contigs.RAST.CDS.1260, ERR2221322.contigs.RAST.CDS.1261, ERR2221322.contigs.RAST.CDS.1050, ERR2221322.contigs.RAST.CDS.993, ERR2221322.contigs.RAST.CDS.992, ERR2221322.contigs.RAST.CDS.510, ERR2221322.contigs.RAST.CDS.1633, ERR2221322.contigs.RAST.CDS.995, ERR2221322.contigs.RAST.CDS.1259, ERR2221322.contigs.RAST.CDS.994, ERR2221322.contigs.RAST.CDS.991, ERR2221322.contigs.RAST.CDS.1153, ERR2221322.contigs.RAST.CDS.1457, ERR2221322.contigs.RAST.CDS.1464, ERR2221322.contigs.RAST.CDS.944, ERR2221322.contigs.RAST.CDS.593